N-acetylneuraminate degradation in Enterococcus caccae ATCC BAA-1240

Class: Amino-sugar metabolism. Proteins placed by automatic annotation (unreviewed entries).

Sub-pathway: D-fructose 6-phosphate from N-acetylneuraminate
Step 5 of 5: glucosamine-6-phosphate deaminase (EC 3.5.99.6). Genes: nagB (UC7_00774, R3WPR2)
  alpha-D-glucosamine 6-phosphate + H2O = beta-D-fructose 6-phosphate + NH4(+) [RHEA:12172]
